A KEGG organism pathway
Organism: Winkia neuii subsp. anitrata (Prokaryotes > Bacteria > Actinomycetota > Winkia)
Projected from a reference pathway through KEGG orthologs, so not all of it need apply to this organism.
Only part of this genome's gene assignments is listed here.

## Reaction sequence 1
(1) Pyruvate + Thiamin diphosphate => 2-(alpha-Hydroxyethyl)thiamine diphosphate. Pyruvate + Thiamin diphosphate <=> 2-(alpha-Hydroxyethyl)thiamine diphosphate + CO2 (R00014, EC 1.2.4.1). Catalysed by pyruvate dehydrogenase E1 component: aceE (PIG85_04705).
(2) 2-(alpha-Hydroxyethyl)thiamine diphosphate + Enzyme N6-(lipoyl)lysine <=> [Dihydrolipoyllysine-residue acetyltransferase] S-acetyldihydrolipoyllysine + Thiamin diphosphate (R03270, EC 1.2.4.1). Catalysed by pyruvate dehydrogenase E1 component: aceE.
(3) [Dihydrolipoyllysine-residue acetyltransferase] S-acetyldihydrolipoyllysine => Acetyl-CoA + Enzyme N6-(dihydrolipoyl)lysine. Acetyl-CoA + Enzyme N6-(dihydrolipoyl)lysine <=> CoA + [Dihydrolipoyllysine-residue acetyltransferase] S-acetyldihydrolipoyllysine (R02569, EC 2.3.1.12). Catalysed by pyruvate dehydrogenase E2 component (dihydrolipoyllysine-residue acetyltransferase): sucB (PIG85_05045).
* Alternative to steps 1-3: Pyruvate => Acetyl-CoA. Pyruvate + CoA + NAD+ <=> Acetyl-CoA + CO2 + NADH + H+ (R00209, EC 1.2.1.104). Catalysed by pyruvate dehydrogenase E1 component: aceE; dihydrolipoyl dehydrogenase: lpdA (PIG85_05050); pyruvate dehydrogenase E2 component (dihydrolipoyllysine-residue acetyltransferase): sucB.
(4) Enzyme N6-(dihydrolipoyl)lysine <=> Enzyme N6-(lipoyl)lysine. Enzyme N6-(dihydrolipoyl)lysine + NAD+ <=> Enzyme N6-(lipoyl)lysine + NADH + H+ (R07618, EC 1.8.1.4). Catalysed by dihydrolipoyl dehydrogenase: lpdA.

## Reaction sequence 2
(1) Octanoyl-[acp] => [Lipoyl-carrier protein E2]-N6-octanoyl-L-lysine. Octanoyl-[acp] + Lipoyl-carrier protein E2 <=> [Lipoyl-carrier protein E2]-N6-octanoyl-L-lysine + Acyl-carrier protein (R12427, EC 2.3.1.181). Catalysed by lipoyl(octanoyl) transferase: lipB (PIG85_06375).
(2) [Lipoyl-carrier protein E2]-N6-octanoyl-L-lysine => Enzyme N6-(dihydrolipoyl)lysine. [Lipoyl-carrier protein E2]-N6-octanoyl-L-lysine + [Fe-S] cluster scaffold protein carrying a [4Fe-4S]2+ cluster + 2 S-Adenosyl-L-methionine + 2 Reduced [2Fe-2S] ferredoxin + 8 H+ <=> Enzyme N6-(dihydrolipoyl)lysine + [Fe-S] cluster scaffold protein + 2 Hydrogen sulfide + 4 Fe2+ + 2 L-Methionine + 2 5'-Deoxyadenosine + 2 Oxidized [2Fe-2S] ferredoxin (R12423, EC 2.8.1.8). Catalysed by lipoyl synthase: lipA (PIG85_06380).
(3) From the substrate of step 1: Octanoyl-[acp] => [Glycine cleavage system H]-N6-octanoyl-L-lysine. Octanoyl-[acp] + Glycine cleavage system H <=> [Glycine cleavage system H]-N6-octanoyl-L-lysine + Acyl-carrier protein (R12428, EC 2.3.1.181). Catalysed by lipoyl(octanoyl) transferase: lipB.
(4) [Glycine cleavage system H]-N6-octanoyl-L-lysine => Dihydrolipoylprotein. [Glycine cleavage system H]-N6-octanoyl-L-lysine + [Fe-S] cluster scaffold protein carrying a [4Fe-4S]2+ cluster + 2 S-Adenosyl-L-methionine + 2 Reduced [2Fe-2S] ferredoxin + 8 H+ <=> Dihydrolipoylprotein + [Fe-S] cluster scaffold protein + 2 Hydrogen sulfide + 4 Fe2+ + 2 L-Methionine + 2 5'-Deoxyadenosine + 2 Oxidized [2Fe-2S] ferredoxin (R12424, EC 2.8.1.8). Catalysed by lipoyl synthase: lipA.

## Further reactions
* Dihydrolipoylprotein <=> Lipoylprotein. Dihydrolipoylprotein + NAD+ <=> Lipoylprotein + NADH + H+ (R03815, EC 1.8.1.4). Catalysed by dihydrolipoyl dehydrogenase: lpdA.
* 2-Oxoglutarate + Thiamin diphosphate => 3-Carboxy-1-hydroxypropyl-ThPP. 2-Oxoglutarate + Thiamin diphosphate <=> 3-Carboxy-1-hydroxypropyl-ThPP + CO2 (R00621, EC 1.2.4.2). Catalysed by multifunctional 2-oxoglutarate metabolism enzyme: PIG85_03785.
* 3-Carboxy-1-hydroxypropyl-ThPP + Enzyme N6-(lipoyl)lysine <=> [Dihydrolipoyllysine-residue succinyltransferase] S-succinyldihydrolipoyllysine + Thiamin diphosphate (R03316, EC 1.2.4.2). Catalysed by multifunctional 2-oxoglutarate metabolism enzyme: PIG85_03785.
* [Dihydrolipoyllysine-residue succinyltransferase] S-succinyldihydrolipoyllysine => Succinyl-CoA + Enzyme N6-(dihydrolipoyl)lysine. Succinyl-CoA + Enzyme N6-(dihydrolipoyl)lysine <=> CoA + [Dihydrolipoyllysine-residue succinyltransferase] S-succinyldihydrolipoyllysine (R02570, EC 2.3.1.61). Catalysed by multifunctional 2-oxoglutarate metabolism enzyme: PIG85_03785.

This pathway is Lipoic acid metabolism - Winkia neuii subsp. anitrata.
KEGG pathway wne00785
Class: Metabolism > Metabolism of cofactors and vitamins

## Modules complete in this genome
* Pyruvate oxidation, pyruvate => acetyl-CoA (M00307)
* Lipoic acid biosynthesis, plants and bacteria, octanoyl-ACP => dihydrolipoyl-E2/H (M00881)
